GMP biosynthesis in Athelia psychrophila

Class: Purine metabolism. Proteins placed by automatic annotation (unreviewed entries).

Sub-pathway: GMP from XMP (L-Gln route)
Step 1 of 1: GMP synthase (glutamine-hydrolyzing) (EC 6.3.5.2). Genes: FIBSPDRAFT_919842 (A0A166JB78)
  XMP + L-glutamine + ATP + H2O = GMP + L-glutamate + AMP + diphosphate + 2 H(+) [RHEA:11680]

Not placed at a step:
Other members. Genes: FIBSPDRAFT_1022179 (A0A166JAI8)
